# Bacterial chemotaxis - Paraburkholderia phymatum
KEGG pathway bph02030
Organism: Paraburkholderia phymatum (Prokaryotes > Bacteria > Betaproteobacteria > Paraburkholderia)
Projected from a reference pathway through KEGG orthologs, so not all of it need apply to this organism.
Class: Cellular Processes > Cell motility

Chemotaxis is the process by which cells sense chemical gradients in their environment and then move towards more favorable conditions. In chemotaxis, events at the receptors control autophosphorylation of the CheA histidine kinase, and the phosphohistidine is the substrate for the response regulator CheY, which catalyzes the transfer of the phosphoryl group to a conserved aspartate. The resulting CheY-P can interact with the switch mechanism in the motor. This interaction causes a change in behavior, such as in direction or speed of rotation of flagella.

## Interactions and regulation (reference wiring, genes placed by orthology)
* Key: -> activation, -| inhibition, => induced expression, =| repressed expression, --- binding, -+- dissociation, ..> indirect effect, -/- lost interaction, ... state change.
* Bphy_2974 [cheA]/Bphy_3590 [cheA] -> Bphy_2968 [cheY]/Bphy_3587 [cheY]/Bphy_2975 [cheY]; Bphy_4208 [cheB] group (Bphy_4208 [cheB], Bphy_6398 [cheB], Bphy_2969 [cheB], Bphy_7044 [cheB], Bphy_5175 [cheBR], Bphy_6399 [cheBR]); Bphy_5616 [cheV] (phosphorylation)
* Bphy_4208 [cheB] group -> Bphy_1275 [mcp] group (Bphy_1275 [mcp], Bphy_5591 [mcp], Bphy_3227 [mcp], Bphy_4315 [mcp], Bphy_1586 [mcp], Bphy_0289 [mcp], Bphy_5380 [mcp], Bphy_5569 [mcp], Bphy_5592 [mcp], Bphy_3823 [mcp], Bphy_4943 [mcp], Bphy_5545 [mcp], Bphy_6319 [mcp], Bphy_6805 [mcp], Bphy_0137 [mcp], Bphy_2287 [tsr], Bphy_0345 [tsr], Bphy_2972 [tsr], Bphy_1232 [tsr], Bphy_4305 [tsr], Bphy_6091 [tsr], Bphy_6386 [tsr]); Bphy_4269 [aer] (demethylation, inhibition)
* Bphy_4269 [aer] -> the complex of Bphy_2973 [cheW] + Bphy_2974 [cheA]/Bphy_3590 [cheA]
* Bphy_1275 [mcp] group -> the complex of Bphy_2973 [cheW] + Bphy_2974 [cheA]/Bphy_3590 [cheA]
* Bphy_2968 [cheY]/Bphy_3587 [cheY]/Bphy_2975 [cheY] ..> the complex of Bphy_2939 [fliN] + Bphy_2938 [fliM] + Bphy_2932 [fliG]
* Bphy_2968 [cheY]/Bphy_3587 [cheY]/Bphy_2975 [cheY] -+- Bphy_4142 [cheC]
* Bphy_4142 [cheC] --- Bphy_2970 [cheD]
* Bphy_2970 [cheD] -> Bphy_1275 [mcp] group; Bphy_4269 [aer]
* the complex of Bphy_2939 [fliN] + Bphy_2938 [fliM] + Bphy_2932 [fliG] ..> the complex of Bphy_4205 [motA]/Bphy_2977 [motA] + Bphy_2976 [motB]/Bphy_4204 [motB]
* Bphy_4209 [cheR] group (Bphy_4209 [cheR], Bphy_2971 [cheR], Bphy_5175 [cheBR], Bphy_6399 [cheBR]) -> Bphy_1275 [mcp] group; Bphy_4269 [aer] (methylation, inhibition)
* Bphy_2967 [cheZ] -| Bphy_2968 [cheY]/Bphy_3587 [cheY]/Bphy_2975 [cheY] (dephosphorylation)
* Bphy_2939 [fliN] -| Bphy_2968 [cheY]/Bphy_3587 [cheY]/Bphy_2975 [cheY] (dephosphorylation)
* D-Ribose -> Bphy_2242 [rbsB] group (Bphy_2242 [rbsB], Bphy_1237 [rbsB], Bphy_5595 [rbsB], Bphy_0500 [rbsB], Bphy_5185 [rbsB], Bphy_6343 [rbsB], Bphy_5157 [rbsB], Bphy_5162 [rbsB], Bphy_6804 [rbsB], Bphy_6817 [rbsB], Bphy_6818 [rbsB], Bphy_4302 [rbsB])
* Dipeptide -> Bphy_2914 [dppA]/Bphy_0183 [dppA]/Bphy_2915 [dppA]
* Serine -> Bphy_2287 [tsr] group (Bphy_2287 [tsr], Bphy_0345 [tsr], Bphy_2972 [tsr], Bphy_1232 [tsr], Bphy_4305 [tsr], Bphy_6091 [tsr], Bphy_6386 [tsr])
* Bphy_2287 [tsr] group -> the complex of Bphy_2973 [cheW] + Bphy_2974 [cheA]/Bphy_3590 [cheA]

## Genes
* Bphy_1275: methyl-accepting chemotaxis sensory transducer [K03406]
* Bphy_5591: methyl-accepting chemotaxis sensory transducer [K03406]
* Bphy_3227: methyl-accepting chemotaxis sensory transducer [K03406]
* Bphy_4315: methyl-accepting chemotaxis sensory transducer [K03406]
* Bphy_1586: methyl-accepting chemotaxis sensory transducer [K03406]
* Bphy_0289: methyl-accepting chemotaxis sensory transducer [K03406]
* Bphy_5380: methyl-accepting chemotaxis sensory transducer [K03406]
* Bphy_5569: methyl-accepting chemotaxis sensory transducer with Cache sensor [K03406]
* Bphy_5592: methyl-accepting chemotaxis sensory transducer [K03406]
* Bphy_3823: methyl-accepting chemotaxis sensory transducer [K03406]
* Bphy_4943: methyl-accepting chemotaxis sensory transducer [K03406]
* Bphy_5545: methyl-accepting chemotaxis sensory transducer [K03406]
* Bphy_6319: methyl-accepting chemotaxis sensory transducer [K03406]
* Bphy_6805: methyl-accepting chemotaxis sensory transducer [K03406]
* Bphy_0137: methyl-accepting chemotaxis sensory transducer [K03406]
* Bphy_2287: methyl-accepting chemotaxis sensory transducer [K05874]
* Bphy_0345: methyl-accepting chemotaxis sensory transducer [K05874]
* Bphy_2972: methyl-accepting chemotaxis sensory transducer [K05874]
* Bphy_1232: methyl-accepting chemotaxis sensory transducer [K05874]
* Bphy_4305: methyl-accepting chemotaxis sensory transducer [K05874]
* Bphy_6091: methyl-accepting chemotaxis sensory transducer [K05874]
* Bphy_6386: methyl-accepting chemotaxis sensory transducer [K05874]
* Bphy_4269: methyl-accepting chemotaxis sensory transducer with Pas/Pac sensor [K03776]
* Bphy_2242: ABC sugar transporter, periplasmic ligand binding protein [K10439]
* Bphy_1237: periplasmic binding protein/LacI transcriptional regulator [K10439]
* Bphy_5595: periplasmic binding protein/LacI transcriptional regulator [K10439]
* Bphy_0500: periplasmic binding protein/LacI transcriptional regulator [K10439]
* Bphy_5185: putative signal peptide protein [K10439]
* Bphy_6343: periplasmic binding protein/LacI transcriptional regulator [K10439]
* Bphy_5157: putative simple sugar transport system substrate-binding protein [K10439]
* Bphy_5162: putative ABC transporter [K10439]
* Bphy_6804: periplasmic binding protein/LacI transcriptional regulator [K10439]
* Bphy_6817: periplasmic binding protein/LacI transcriptional regulator [K10439]
* Bphy_6818: periplasmic binding protein/LacI transcriptional regulator [K10439]
* Bphy_4302: periplasmic binding protein/LacI transcriptional regulator [K10439]
* Bphy_2914: extracellular solute-binding protein family 5 [K12368]
* Bphy_0183: extracellular solute-binding protein family 5 [K12368]
* Bphy_2915: extracellular solute-binding protein family 5 [K12368]
* Bphy_2974: CheA signal transduction histidine kinase [K03407; EC 2.7.13.3]
* Bphy_3590: putative CheA signal transduction histidine kinase [K03407; EC 2.7.13.3]
* Bphy_2973: CheW protein [K03408]
* Bphy_2968: response regulator receiver protein [K03413]
* Bphy_3587: response regulator receiver protein [K03413]
* Bphy_2975: response regulator receiver protein [K03413]
* Bphy_4142: CheC, inhibitor of MCP methylation [K03410]
* Bphy_2967: chemotaxis phosphatase, CheZ [K03414]
* Bphy_4208: CheB methylesterase [K03412; EC 3.1.1.61, 3.5.1.44]
* Bphy_6398: CheB methylesterase [K03412; EC 3.1.1.61, 3.5.1.44]
* Bphy_2969: response regulator receiver modulated CheB methylesterase [K03412; EC 3.1.1.61, 3.5.1.44]
* Bphy_7044: CheB methylesterase [K03412; EC 3.1.1.61, 3.5.1.44]
* Bphy_5175: MCP methyltransferase, CheR-type [K13924; EC 2.1.1.80, 3.1.1.61]
* Bphy_6399: signal transduction histidine kinase with CheB and CheR activity [K13924; EC 2.1.1.80, 3.1.1.61]
* Bphy_5616: response regulator receiver modulated CheW protein [K03415]
* Bphy_2970: CheD [K03411; EC 3.5.1.44]
* Bphy_4209: MCP methyltransferase, CheR-type [K00575; EC 2.1.1.80]
* Bphy_2971: MCP methyltransferase, CheR-type [K00575; EC 2.1.1.80]
* Bphy_2932: flagellar motor switch protein FliG [K02410]
* Bphy_2938: flagellar motor switch protein FliM [K02416]
* Bphy_2939: flagellar motor switch protein FliN [K02417]
* Bphy_4205: MotA/TolQ/ExbB proton channel [K02556]
* Bphy_2977: chemotaxis protein MotA [K02556]
* Bphy_2976: OmpA/MotB domain protein [K02557]
* Bphy_4204: OmpA/MotB domain protein [K02557]
